Glycolysis in Aphis gossypii

Class: Carbohydrate degradation. Proteins placed by automatic annotation (unreviewed entries).

Sub-pathway: D-glyceraldehyde 3-phosphate and glycerone phosphate from D-glucose
Step 4 of 4: fructose-bisphosphate aldolase (EC 4.1.2.13). Genes: A0A0G3YKZ4
  beta-D-fructose 1,6-bisphosphate = D-glyceraldehyde 3-phosphate + dihydroxyacetone phosphate [RHEA:14729]

Sub-pathway: D-glyceraldehyde 3-phosphate from glycerone phosphate
Step 1 of 1: triose-phosphate isomerase (EC 5.3.1.1). Genes: A0A0C5Q4W3
  D-glyceraldehyde 3-phosphate = dihydroxyacetone phosphate [RHEA:18585]

Sub-pathway: pyruvate from D-glyceraldehyde 3-phosphate
Step 1 of 5: glyceraldehyde-3-phosphate dehydrogenase (phosphorylating) (EC 1.2.1.12); glyceraldehyde-3-phosphate dehydrogenase (NAD(P)(+)) (phosphorylating) (EC 1.2.1.59). Genes: A0A0C5QRW7
  D-glyceraldehyde 3-phosphate + phosphate + NAD(+) = (2R)-3-phospho-glyceroyl phosphate + NADH + H(+) [RHEA:10300]
Step 2 of 5: phosphoglycerate kinase (EC 2.7.2.3). Genes: A0A0C5QH08
  (2R)-3-phosphoglycerate + ATP = (2R)-3-phospho-glyceroyl phosphate + ADP [RHEA:14801]
Step 5 of 5: pyruvate kinase (EC 2.7.1.40). Genes: A0A0C5QRX0
  pyruvate + ATP = phosphoenolpyruvate + ADP + H(+) [RHEA:18157]

Not placed at a step:
Other members. Genes: A0A0C5QH05
